One subsystem of EMBL GEMs Micromonospora inyonensis DSM 46123, a genome-scale metabolic model of Micromonospora inyonensis DSM 46123: 3 reactions and 2 genes.
The model file names no subsystems; reactions are grouped by the subsystem or pathway that their identifiers have in BiGG, VMH, KEGG or MetaCyc, so a group may be only a fragment of its pathway.

reaction | equation | compartment | EC | gene rule | PMID
Glycerate kinase | ATP + (R)-Glycerate => 3-Phospho-D-glycerate + ADP + H+ | cytosol | 2.7.1.31 | WP_091463344.1 | -
Glycolate dehydrogenase (NAD) | Glyoxylate + H+ + NADH => Glycolate + NAD+ | cytosol | 1.1.1.79 | WP_091462873.1 | -
OXACOAL | ATP + CoA + Oxalate => AMP + Oxalyl-CoA + Diphosphate | cytosol | 6.2.1.8 | - | -

Genes: WP_091463344.1, WP_091462873.1

Subsystem: Glyoxylate Metabolism